Organism: Aerosticca soli. Proteins placed by automatic annotation (unreviewed entries).

Sub-pathway: chorismate from D-erythrose 4-phosphate and phosphoenolpyruvate
Step 1 of 7: 3-deoxy-7-phosphoheptulonate synthase (EC 2.5.1.54). Genes: ALSL_0290 (A0A2Z6E1U3)
  D-erythrose 4-phosphate + phosphoenolpyruvate + H2O = 7-phospho-2-dehydro-3-deoxy-D-arabino-heptonate + phosphate [RHEA:14717]
Step 2 of 7: 3-dehydroquinate synthase (EC 4.2.3.4). Genes: aroB (ALSL_1470, A0A2Z6E581)
  7-phospho-2-dehydro-3-deoxy-D-arabino-heptonate = 3-dehydroquinate + phosphate [RHEA:21968]
Step 3 of 7: 3-dehydroquinate dehydratase (EC 4.2.1.10). Genes: aroQ (ALSL_0131, A0A2Z6E1F2)
  3-dehydroquinate = 3-dehydroshikimate + H2O [RHEA:21096]
Step 4 of 7: shikimate dehydrogenase (NADP(+)) (EC 1.1.1.25). Genes: aroE (ALSL_2676, A0A2Z6E838)
  shikimate + NADP(+) = 3-dehydroshikimate + NADPH + H(+) [RHEA:17737]
Step 5 of 7: shikimate kinase (EC 2.7.1.71). Genes: aroK (ALSL_1469, A0A2Z6E4T8)
  shikimate + ATP = 3-phosphoshikimate + ADP + H(+) [RHEA:13121]
Step 6 of 7: 3-phosphoshikimate 1-carboxyvinyltransferase (EC 2.5.1.19). Genes: aroA (ALSL_0450, A0A2Z6E303)
  3-phosphoshikimate + phosphoenolpyruvate = 5-O-(1-carboxyvinyl)-3-phosphoshikimate + phosphate [RHEA:21256]
Step 7 of 7: chorismate synthase (EC 4.2.3.5). Genes: aroC (ALSL_1014, A0A2Z6E567)
  5-O-(1-carboxyvinyl)-3-phosphoshikimate = chorismate + phosphate [RHEA:21020]

Pathway: chorismate biosynthesis (metabolic intermediate biosynthesis) in Aerosticca soli.
